DUMP biosynthesis in Knoellia remsis

Class: Pyrimidine metabolism. Proteins placed by automatic annotation (unreviewed entries).

Sub-pathway: dUMP from dCTP
Step 1 of 1: dCTP deaminase (dUMP-forming) (EC 3.5.4.30). Genes: dcd (BCF74_13125, A0A2T0U4R7)
  dCTP + 2 H2O = dUMP + NH4(+) + diphosphate [RHEA:19205]

Sub-pathway: dUMP from dCTP (dUTP route)
Step 2 of 2: dUTP diphosphatase (EC 3.6.1.23). Genes: dut (BCF74_10435, A0A2T0UXE0)
  dUTP + H2O = dUMP + diphosphate + H(+) [RHEA:10248]
